Arginine and proline metabolism in Azorhizobium doebereinerae UFLA1 100
Subsystem of EMBL GEMs Azorhizobium doebereinerae UFLA1 100, a genome-scale metabolic model of Azorhizobium doebereinerae UFLA1 100. It holds 34 reactions and 28 genes.
The model file names no subsystems; reactions are grouped by the subsystem or pathway that their identifiers have in BiGG, VMH, KEGG or MetaCyc, so a group may be only a fragment of its pathway.

1. Acetylornithine deacetylase (ACODA), EC 3.5.1.16
   N2-Acetyl-L-ornithine + H2O → Acetate + Ornithine  (cytosol)
   Genes: WP_029002397.1

2. Ornithine carbamoyltransferase (OCBT), EC 2.1.3.3
   Carbamoyl phosphate + Ornithine ⇌ L-Citrulline + H+ + Phosphate  (cytosol)
   Genes: WP_029005514.1

3. Argininosuccinate synthase (ARGSS), EC 6.3.4.5
   L-Aspartate + ATP + L-Citrulline → AMP + N(omega)-(L-Arginino)succinate + H+ + Diphosphate  (cytosol)
   Genes: WP_029004712.1

4. Argininosuccinate lyase (ARGSL), EC 4.3.2.1
   N(omega)-(L-Arginino)succinate ⇌ L-Arginine + Fumarate  (cytosol)
   Genes: WP_029005938.1 or WP_029006659.1

5. Arginine decarboxylase (ARGDC), EC 4.1.1.19
   L-Arginine + H+ → Agmatine + CO2  (cytosol)
   Genes: WP_029002627.1

6. Agmatinase (AGMT), EC 3.5.3.11
   Agmatine + H2O → Putrescine + Urea  (cytosol)
   Genes: WP_035716409.1

7. Putrescine Transaminase (PTRCTA), EC 2.6.1.82
   2-Oxoglutarate + Putrescine → 4-Aminobutanal + L-Glutamate  (cytosol)
   Genes: WP_029003229.1

8. Aminobutyraldehyde dehydrogenase (ABUTD), EC 1.2.1.3
   4-Aminobutanal + H2O + Nicotinamide adenine dinucleotide → 4-Aminobutanoate + 2 H+ + Nicotinamide adenine dinucleotide - reduced  (cytosol)
   Genes: WP_084539906.1

9. 4-aminobutyrate transaminase (ABTA), EC 2.6.1.19
   4-Aminobutanoate + 2-Oxoglutarate → L-Glutamate + Succinic semialdehyde  (cytosol)
   Genes: WP_029003229.1 or WP_029005513.1

10. N-acetylglutamate synthase (ACGS), EC 2.3.1.1
   Acetyl-CoA + L-Glutamate → N-Acetyl-L-glutamate + Coenzyme A + H+  (cytosol)
   Genes: WP_029004018.1

11. Acetylglutamate kinase (ACGK), EC 2.7.2.8
   N-Acetyl-L-glutamate + ATP → N-Acetyl-L-glutamyl 5-phosphate + ADP  (cytosol)
   Genes: WP_035714991.1

12. N-acetyl-g-glutamyl-phosphate reductase (AGPR), EC 1.2.1.38
   N-Acetyl-L-glutamate 5-semialdehyde + Nicotinamide adenine dinucleotide phosphate + Phosphate ⇌ N-Acetyl-L-glutamyl 5-phosphate + H+ + Nicotinamide adenine dinucleotide phosphate - reduced  (cytosol)

13. Acetylornithine transaminase (ACOTA), EC 2.6.1.11
   N2-Acetyl-L-ornithine + 2-Oxoglutarate ⇌ N-Acetyl-L-glutamate 5-semialdehyde + L-Glutamate  (cytosol)
   Genes: WP_029005513.1

14. N-acetylornithine deacetylase (NACODA)
   N-Acetyl-L-glutamate 5-semialdehyde + H2O → Acetate + L-Glutamate 5-semialdehyde  (cytosol)
   Genes: WP_029002397.1

15. L-glutamate 5-semialdehyde dehydratase (spontaneous) (G5SADs)
   L-Glutamate 5-semialdehyde → 1-Pyrroline-5-carboxylate + H+ + H2O  (cytosol)
   Genes: none (spontaneous)

16. 1-pyrroline-5-carboxylate dehydrogenase (P5CD), EC 1.5.1.12
   1-Pyrroline-5-carboxylate + 2 H2O + Nicotinamide adenine dinucleotide → L-Glutamate + H+ + Nicotinamide adenine dinucleotide - reduced  (cytosol)
   Genes: WP_029006515.1

17. Glutamate 5-kinase (GLU5K), EC 2.7.2.11
   ATP + L-Glutamate → ADP + L-Glutamate 5-phosphate  (cytosol)
   Genes: WP_084539988.1

18. Glutamate-5-semialdehyde dehydrogenase (G5SD), EC 1.2.1.41
   L-Glutamate 5-phosphate + H+ + Nicotinamide adenine dinucleotide phosphate - reduced → L-Glutamate 5-semialdehyde + Nicotinamide adenine dinucleotide phosphate + Phosphate  (cytosol)
   Genes: WP_051357056.1

19. Pyrroline-5-carboxylate reductase (P5CR), EC 1.5.1.2
   1-Pyrroline-5-carboxylate + 2 H+ + Nicotinamide adenine dinucleotide phosphate - reduced → Nicotinamide adenine dinucleotide phosphate + L-Proline  (cytosol)
   Genes: WP_029005661.1

20. Proline dehydrogenase (PROD2), EC 1.5.99.8
   Flavin adenine dinucleotide oxidized + L-Proline → 1-Pyrroline-5-carboxylate + Flavin adenine dinucleotide reduced + H+  (cytosol)
   Genes: WP_029006515.1

21. Pyrroline-5-carboxylate reductase(nadh) (P5CRx), EC 1.5.99.8
   1-Pyrroline-5-carboxylate + 2 H+ + Nicotinamide adenine dinucleotide - reduced → Nicotinamide adenine dinucleotide + L-Proline  (cytosol)
   Genes: WP_029005661.1

22. Gamma-hydroxybutyrate dehydrogenase (NADH) (GHBDHx), EC 1.1.1.61
   H+ + Nicotinamide adenine dinucleotide - reduced + Succinic semialdehyde ⇌ Gamma-hydroxybutyrate + Nicotinamide adenine dinucleotide  (cytosol)
   Genes: WP_035713176.1

23. Succinate-semialdehyde dehydrogenase (NAD) (SSALx), EC 1.2.1.24
   H2O + Nicotinamide adenine dinucleotide + Succinic semialdehyde → 2 H+ + Nicotinamide adenine dinucleotide - reduced + Succinate  (cytosol)
   Genes: WP_029004010.1 or WP_029004728.1

24. Succinate-semialdehyde dehydrogenase (NADP) (SSALy), EC 1.2.1.79
   H2O + Nicotinamide adenine dinucleotide phosphate + Succinic semialdehyde → 2 H+ + Nicotinamide adenine dinucleotide phosphate - reduced + Succinate  (cytosol)
   Genes: WP_029002646.1 or WP_029004010.1 or WP_029004728.1

25. Arginine succinyltransferase (AST), EC 2.3.1.109
   L-Arginine + Succinyl-CoA → Coenzyme A + H+ + N2-Succinyl-L-arginine  (cytosol)

26. Succinylarginine dihydrolase (SADH), EC 3.5.3.23
   2 H+ + 2 H2O + N2-Succinyl-L-arginine → CO2 + 2 Ammonium + N2-Succinyl-L-ornithine  (cytosol)
   Genes: WP_029005513.1

27. Succinylornithine transaminase (SOTA), EC 2.6.1.81
   2-Oxoglutarate + N2-Succinyl-L-ornithine → L-Glutamate + N2-Succinyl-L-glutamate 5-semialdehyde  (cytosol)
   Genes: WP_029005513.1

28. Succinylglutamic semialdehyde dehydrogenase (SGSAD), EC 1.2.1.71
   H2O + Nicotinamide adenine dinucleotide + N2-Succinyl-L-glutamate 5-semialdehyde → 2 H+ + Nicotinamide adenine dinucleotide - reduced + N2-Succinyl-L-glutamate  (cytosol)

29. Succinylglutamate desuccinylase (SGDS), EC 3.5.1.96
   H2O + N2-Succinyl-L-glutamate → L-Glutamate + Succinate  (cytosol)

30. Ornithine cyclodeaminase (ORNCD), EC 4.3.1.12
   Ornithine → Ammonium + L-Proline  (cytosol)
   Genes: WP_029003958.1

31. Ornithine Decarboxylase (ORNDC), EC 4.1.1.17
   H+ + Ornithine → CO2 + Putrescine  (cytosol)
   Genes: WP_029004070.1 or WP_029005458.1

32. Ornithine transaminase (ORNTA), EC 2.6.1.13
   2-Oxoglutarate + Ornithine → L-Glutamate + L-Glutamate 5-semialdehyde  (cytosol)
   Genes: WP_029003229.1

33. Aminopeptidase (pro-gly) (AMPTASEPG)
   H2O + L-Prolinylglycine → Glycine + L-Proline  (cytosol)
   Genes: WP_029002924.1 or WP_029003359.1 or WP_029004078.1

34. Carbamoyl-phosphate synthase (glutamine-hydrolysing) (CBPS), EC 6.3.5.5
   2 ATP + L-Glutamine + H2O + Bicarbonate → 2 ADP + Carbamoyl phosphate + L-Glutamate + 2 H+ + Phosphate  (cytosol)
   Genes: WP_029003730.1 or WP_029004946.1 or (WP_029003730.1 and WP_029004946.1)

Genes: WP_029003229.1, WP_029005513.1, WP_084539906.1, WP_035714991.1, WP_029004018.1, WP_029002397.1, WP_035716409.1, WP_029002924.1, WP_029003359.1, WP_029004078.1, WP_029002627.1, WP_029005938.1, WP_029006659.1, WP_029004712.1, WP_029003730.1, WP_029004946.1, WP_051357056.1, WP_035713176.1, WP_084539988.1, WP_029005514.1, WP_029003958.1, WP_029004070.1, WP_029005458.1, WP_029006515.1, WP_029005661.1, WP_029004010.1, WP_029004728.1, WP_029002646.1